One subsystem of Hypericibacter-adhaerens (paromita98/RECONSTRUCTION-OF-GENOME-SCALE-METABOLIC-MODEL), a genome-scale metabolic model of Hypericibacter adhaerens: 35 reactions and 4 genes.

reaction | equation | compartment | EC | gene rule | PMID
ATP:D-glucose 6-phosphotransferase | D-Glucose + ATP => H+ + ADP + D-glucose-6-phosphate | cytosol | 2.7.1.1, 2.7.1.2 | NZ_CP042582_1_3193276_3194184 | -
D-glucose-6-phosphate aldose-ketose-isomerase | D-glucose-6-phosphate <=> D-fructose-6-phosphate | cytosol | 5.3.1.9 | NZ_CP042582_1_1429220_1427628 | -
ATP:D-fructose-6-phosphate 1-phosphotransferase | ATP + D-fructose-6-phosphate => H+ + ADP + D-fructose-1,6-bisphosphate | cytosol | 2.7.1.11 | NZ_CP042582_1_4424311_4423241 | -
D-fructose-1,6-bisphosphate D-glyceraldehyde-3-phosphate-lyase (glycerone-phosphate-forming) | D-fructose-1,6-bisphosphate <=> Glycerone-phosphate + Glyceraldehyde3-phosphate | cytosol | 4.1.2.13, 4.1.2.7 | - | -
sn-Glycerol-3-phosphate:NAD+ 2-oxidoreductase | H+ + NADH + Glycerone-phosphate => NAD + Glycerol-3-phosphate | cytosol | 1.1.1.94 | NZ_CP042582_1_5741776_5740808 | -
sn-glycerol-3-phosphate phosphohydrolase | H2O + Glycerol-3-phosphate => Phosphate + Glycerol | cytosol | 3.1.3.21 | - | -
glycerol hydro-lyase (3-hydroxypropanal-forming) | Glycerol => H2O + 3-Hydroxypropanal | cytosol | 4.2.1.30 | - | -
Glycerol hydro-lyase | Glycerol => H2O + Lactaldehyde | cytosol | 4.2.1.30 | - | -
Glycerol hydro-lyase | Glycerol => H2O + L-Lactaldehyde | cytosol | 4.2.1.30 | - | -
Glycerol hydro-lyase | Glycerol => H2O + D-Lactaldehyde | cytosol | 4.2.1.30 | - | -
Sedoheptulose 1,7-bisphosphate D-glyceraldehyde-3-phosphate-lyase | Sedoheptulose 1,7-bisphosphate <=> Glycerone-phosphate + D-Erythrose4-phosphate | cytosol | 4.1.2.13, 4.1.2.7 | - | -
D-Fructose 1-phosphate D-glyceraldehyde-3-phosphate-lyase | D-fructose-1-phosphate <=> Glycerone-phosphate + D-Glyceraldehyde | cytosol | 4.1.2.13, 4.1.2.7 | - | -
beta-D-fructose-1,6-bisphosphate D-glyceraldehyde-3-phosphate-lyase (glycerone-phosphate-forming) | 1,6-di-O-phosphonato-beta-D-fructofuranose <=> Glycerone-phosphate + Glyceraldehyde3-phosphate | cytosol | 4.1.2.13, 4.1.2.7 | - | -
CTP:D-fructose-6-phosphate 1-phosphotransferase | CTP + D-fructose-6-phosphate => H+ + CDP + D-fructose-1,6-bisphosphate | cytosol | 2.7.1.11 | NZ_CP042582_1_4424311_4423241 | -
UTP:D-fructose-6-phosphate 1-phosphotransferase | UTP + D-fructose-6-phosphate => H+ + UDP + D-fructose-1,6-bisphosphate | cytosol | 2.7.1.11 | NZ_CP042582_1_4424311_4423241 | -
ITP:D-fructose-6-phosphate 1-phosphotransferase | ITP + D-fructose-6-phosphate => H+ + IDP + D-fructose-1,6-bisphosphate | cytosol | 2.7.1.11 | NZ_CP042582_1_4424311_4423241 | -
beta-D-Glucose 6-phosphate ketol-isomerase | beta-D-Glucose 6-phosphate <=> D-fructose-6-phosphate | cytosol | 5.3.1.9 | NZ_CP042582_1_1429220_1427628 | -
alpha-D-Glucose 6-phosphate ketol-isomerase | D-glucose-6-phosphate <=> beta-D-Glucose 6-phosphate | cytosol | 5.3.1.9 | NZ_CP042582_1_1429220_1427628 | -
ATP:beta-D-glucose 6-phosphotransferase | ATP + beta-D-Glucose => H+ + ADP + beta-D-Glucose 6-phosphate | cytosol | 2.7.1.1, 2.7.1.2 | NZ_CP042582_1_3193276_3194184 | -
ATP:Sedoheptulose 7-phosphate 1-phosphotransferase | ATP + Sedoheptulose7-phosphate => H+ + ADP + Sedoheptulose 1,7-bisphosphate | cytosol | 2.7.1.11 | NZ_CP042582_1_4424311_4423241 | -
CTP:Sedoheptulose 7-phosphate 1-phosphotransferase | CTP + Sedoheptulose7-phosphate => H+ + CDP + Sedoheptulose 1,7-bisphosphate | cytosol | 2.7.1.11 | NZ_CP042582_1_4424311_4423241 | -
UTP:Sedoheptulose 7-phosphate 1-phosphotransferase | UTP + Sedoheptulose7-phosphate => H+ + UDP + Sedoheptulose 1,7-bisphosphate | cytosol | 2.7.1.11 | NZ_CP042582_1_4424311_4423241 | -
ITP:Sedoheptulose 7-phosphate 1-phosphotransferase | ITP + Sedoheptulose7-phosphate => H+ + IDP + Sedoheptulose 1,7-bisphosphate | cytosol | 2.7.1.11 | NZ_CP042582_1_4424311_4423241 | -
ATP:D-tagatose-6-phosphate 1-phosphotransferase | ATP + D-Tagatose 6-phosphate => H+ + ADP + D-Tagatose 1,6-biphosphate | cytosol | 2.7.1.11 | NZ_CP042582_1_4424311_4423241 | -
CTP:D-Tagatose 6-phosphate 1-phosphotransferase | CTP + D-Tagatose 6-phosphate => H+ + CDP + D-Tagatose 1,6-biphosphate | cytosol | 2.7.1.11 | NZ_CP042582_1_4424311_4423241 | -
UTP:D-Tagatose 6-phosphate 1-phosphotransferase | UTP + D-Tagatose 6-phosphate => H+ + UDP + D-Tagatose 1,6-biphosphate | cytosol | 2.7.1.11 | NZ_CP042582_1_4424311_4423241 | -
ITP:D-Tagatose 6-phosphate 1-phosphotransferase | ITP + D-Tagatose 6-phosphate => H+ + IDP + D-Tagatose 1,6-biphosphate | cytosol | 2.7.1.11 | NZ_CP042582_1_4424311_4423241 | -
sn-glycerol-1-phosphate phosphohydrolase | H2O + DL-Glyceryl 1-phosphate => Phosphate + H+ + Glycerol | cytosol | 3.1.3.21 | - | -
ATP:alpha-D-glucose 6-phosphotransferase | ATP + ALPHA-D-GLUCOSE => H+ + ADP + 6-O-phosphonato-alpha-D-glucopyranose | cytosol | 2.7.1.1, 2.7.1.2 | NZ_CP042582_1_3193276_3194184 | -
alpha-D-Glucose 6-phosphate ketol-isomerase | 6-O-phosphonato-alpha-D-glucopyranose <=> 6-O-phosphonato-beta-D-fructofuranose | cytosol | 5.3.1.9 | NZ_CP042582_1_1429220_1427628 | -
CTP:D-fructose-6-phosphate 1-phosphotransferase | CTP + 6-O-phosphonato-beta-D-fructofuranose => H+ + CDP + 1,6-di-O-phosphonato-beta-D-fructofuranose | cytosol | 2.7.1.11 | NZ_CP042582_1_4424311_4423241 | -
UTP:D-fructose-6-phosphate 1-phosphotransferase | UTP + 6-O-phosphonato-beta-D-fructofuranose => H+ + UDP + 1,6-di-O-phosphonato-beta-D-fructofuranose | cytosol | 2.7.1.11 | NZ_CP042582_1_4424311_4423241 | -
ITP:D-fructose-6-phosphate 1-phosphotransferase | ITP + 6-O-phosphonato-beta-D-fructofuranose => H+ + IDP + 1,6-di-O-phosphonato-beta-D-fructofuranose | cytosol | 2.7.1.11 | NZ_CP042582_1_4424311_4423241 | -
ATP:D-fructose-6-phosphate 1-phosphotransferase | ATP + 6-O-phosphonato-beta-D-fructofuranose => H+ + ADP + 1,6-di-O-phosphonato-beta-D-fructofuranose | cytosol | 2.7.1.11 | NZ_CP042582_1_4424311_4423241 | -
alpha-glycerophosphatase | H2O + 2,3-dihydroxypropyl phosphate => Phosphate + Glycerol | cytosol | 3.1.3.21 | - | -

Genes: NZ_CP042582_1_3193276_3194184, NZ_CP042582_1_4424311_4423241, NZ_CP042582_1_1429220_1427628, NZ_CP042582_1_5741776_5740808

Subsystem: 1,3-propanediol biosynthesis (engineered)